Organism: Eucalyptus grandis
Source: MapMan bin assignment (PLAZA 5.0)

Genes assigned to this bin (1):
- LOC104452750 (2-(3-amino-3-carboxypropyl)histidine synthase subunit 1)

MapMan bin: Protein biosynthesis > translation elongation > eEF2 mRNA-translocation factor activity > regulatory eEF2 diphthamide-modification > diphthamide biosynthesis protein (DPH1)
Identifier: 17.5.2.2.1
Parent bin: Protein biosynthesis > translation elongation > eEF2 mRNA-translocation factor activity > regulatory eEF2 diphthamide-modification
